Putrescine biosynthesis via L-ornithine pathway in Theobroma cacao

Class: Amine and polyamine biosynthesis. Proteins placed by automatic annotation (unreviewed entries).

Sub-pathway: putrescine from L-ornithine
Step 1 of 1: ornithine decarboxylase (EC 4.1.1.17). Genes: A2TBH8, TCM_026391 (A0A061F2J7), TCM_034309 (A0A061FE40), TCM_034310 (A0A061FL05), TCM_028129 (A0A061GAK8)
  L-ornithine + H(+) = putrescine + CO2 [RHEA:22964]

Not placed at a step:
Other members. Genes: TCM_026390 (A0A061F368)
